Dimethylallyl diphosphate biosynthesis in Halteria grandinella

Class: Isoprenoid biosynthesis. Proteins placed by automatic annotation (unreviewed entries).

Other members. Genes: FGO68_gene15237 (A0A8J8NM32)
